proteosome-associated autoinflammatory syndrome 2
Mus musculus, Rat Genome Database disease ontology annotations

A proteasome-associated autoinflammatory syndrome that is characterized by severe inflammatory neutrophilic dermatitis, autoimmunity, and variable immunodeficiency and that has material basis in heterozygous mutation in the POMP gene on chromosome 13q12.

Identifier: DOID:0060914
Synonyms: POMP-RELATED CONDITION; PRAAS2
Parent terms: is a autosomal dominant disease; is a proteasome-associated autoinflammatory syndrome
Evidence codes: ISO sequence orthology

Genes annotated directly (1):
- Pomp (proteasome maturation protein): ISO from OMIM; ISO from ClinVar PMID:25741868
